Organism: Glaesserella parasuis SH0165. Proteins placed by automatic annotation (unreviewed entries).

Sub-pathway: AMP from IMP
Step 2 of 2: adenylosuccinate lyase (EC 4.3.2.2). Genes: purB (HAPS_0754, B8F4Z6)
  N(6)-(1,2-dicarboxyethyl)-AMP = fumarate + AMP [RHEA:16853]
  (2S)-2-[5-amino-1-(5-phospho-beta-D-ribosyl)imidazole-4-carboxamido]succinate = 5-amino-1-(5-phospho-beta-D-ribosyl)imidazole-4-carboxamide + fumarate [RHEA:23920]

Pathway: AMP biosynthesis via de novo pathway (purine metabolism) in Glaesserella parasuis SH0165.
